L-lysine biosynthesis via DAP pathway in Acinetobacter nectaris CIP 110549

Class: Amino-acid biosynthesis. Proteins placed by automatic annotation (unreviewed entries).

Sub-pathway: (S)-tetrahydrodipicolinate from L-aspartate
Step 1 of 4: aspartate kinase (EC 2.7.2.4). Genes: P256_00178 (V2V0X2)
  L-aspartate + ATP = 4-phospho-L-aspartate + ADP [RHEA:23776]
Step 2 of 4: aspartate-semialdehyde dehydrogenase (EC 1.2.1.11). Genes: asd (P256_01795, V2USE8)
  L-aspartate 4-semialdehyde + phosphate + NADP(+) = 4-phospho-L-aspartate + NADPH + H(+) [RHEA:24284]
Step 3 of 4: 4-hydroxy-tetrahydrodipicolinate synthase (EC 4.3.3.7). Genes: dapA (P256_01654, V2TRY4)
  L-aspartate 4-semialdehyde + pyruvate = (2S,4S)-4-hydroxy-2,3,4,5-tetrahydrodipicolinate + H2O + H(+) [RHEA:34171]
Step 4 of 4: 4-hydroxy-tetrahydrodipicolinate reductase (EC 1.17.1.8). Genes: dapB (P256_01671, V2TNC3)
  (S)-2,3,4,5-tetrahydrodipicolinate + NAD(+) + H2O = (2S,4S)-4-hydroxy-2,3,4,5-tetrahydrodipicolinate + NADH + H(+) [RHEA:35323]
  (S)-2,3,4,5-tetrahydrodipicolinate + NADP(+) + H2O = (2S,4S)-4-hydroxy-2,3,4,5-tetrahydrodipicolinate + NADPH + H(+) [RHEA:35331]

Sub-pathway: LL-2,6-diaminopimelate from (S)-tetrahydrodipicolinate (succinylase route)
Step 1 of 3: 2,3,4,5-tetrahydropyridine-2,6-dicarboxylate N-succinyltransferase (EC 2.3.1.117). Genes: dapD (P256_00882, V2TXF3)
  (S)-2,3,4,5-tetrahydrodipicolinate + succinyl-CoA + H2O = (S)-2-succinylamino-6-oxoheptanedioate + CoA [RHEA:17325]
Step 3 of 3: succinyl-diaminopimelate desuccinylase (EC 3.5.1.18). Genes: dapE (P256_02059, V2TQE4)
  N-succinyl-(2S,6S)-2,6-diaminopimelate + H2O = (2S,6S)-2,6-diaminopimelate + succinate [RHEA:22608]

Sub-pathway: DL-2,6-diaminopimelate from LL-2,6-diaminopimelate
Step 1 of 1: diaminopimelate epimerase (EC 5.1.1.7). Genes: dapF (P256_00116, V2TGC6)
  (2S,6S)-2,6-diaminopimelate = meso-2,6-diaminopimelate [RHEA:15393]

Sub-pathway: L-lysine from DL-2,6-diaminopimelate
Step 1 of 1: diaminopimelate decarboxylase (EC 4.1.1.20). Genes: lysA (P256_02563, V2TEL8), lysA (P256_00115, V2TU86)
  meso-2,6-diaminopimelate + H(+) = L-lysine + CO2 [RHEA:15101]
